Citrate cycle (TCA cycle) - Thermacetogenium phaeum
KEGG pathway tpz00020
Organism: Thermacetogenium phaeum (Prokaryotes > Bacteria > Clostridia > Thermacetogenium)
Derived from the reference map by orthology, which does not show that the pathway is active here.
Class: Metabolism > Carbohydrate metabolism

[Reactions]
- Isocitrate <=> 2-Oxoglutarate. Isocitrate + NAD+ <=> 2-Oxoglutarate + CO2 + NADH + H+ (R00709, EC 1.1.1.41). Catalysed by isocitrate dehydrogenase (NAD+): leuB1 (Tph_c09030).
- Enzyme N6-(dihydrolipoyl)lysine <=> Enzyme N6-(lipoyl)lysine. Enzyme N6-(dihydrolipoyl)lysine + NAD+ <=> Enzyme N6-(lipoyl)lysine + NADH + H+ (R07618, EC 1.8.1.4). Catalysed by dihydrolipoyl dehydrogenase: lpd (Tph_c17180).
- 2-Oxoglutarate <=> Succinyl-CoA. 2 Reduced ferredoxin + Succinyl-CoA + CO2 + 2 H+ <=> 2 Oxidized ferredoxin + 2-Oxoglutarate + CoA (R01197, EC 1.2.7.11, 1.2.7.3). Catalysed by 2-oxoglutarate/2-oxoacid ferredoxin oxidoreductase subunit alpha: korA1 (Tph_c23870), korA2 (Tph_c28900); 2-oxoglutarate/2-oxoacid ferredoxin oxidoreductase subunit beta: vorA1 (Tph_c23860), vorA2 (Tph_c28890); 2-oxoglutarate ferredoxin oxidoreductase subunit delta: Tph_c17670, Tph_c23840, Tph_c28870; 2-oxoglutarate ferredoxin oxidoreductase subunit gamma: porG (Tph_c23850), oorC (Tph_c28880).
- Fumarate <=> (S)-Malate. (S)-Malate <=> Fumarate + H2O (R01082, EC 4.2.1.2). Catalysed by fumarate hydratase subunit alpha: fumA (Tph_c03750); fumarate hydratase subunit beta: fumB (Tph_c03760).
- Pyruvate <=> Acetyl-CoA. 2 Reduced ferredoxin + Acetyl-CoA + CO2 + 2 H+ <=> 2 Oxidized ferredoxin + Pyruvate + CoA (R01196, EC 1.2.7.11). Catalysed by 2-oxoglutarate/2-oxoacid ferredoxin oxidoreductase subunit alpha: korA1, korA2; 2-oxoglutarate/2-oxoacid ferredoxin oxidoreductase subunit beta: vorA1, vorA2.
- [Dihydrolipoyllysine-residue acetyltransferase] S-acetyldihydrolipoyllysine <=> Acetyl-CoA + Enzyme N6-(dihydrolipoyl)lysine. Acetyl-CoA + Enzyme N6-(dihydrolipoyl)lysine <=> CoA + [Dihydrolipoyllysine-residue acetyltransferase] S-acetyldihydrolipoyllysine (R02569, EC 2.3.1.12). Catalysed by pyruvate dehydrogenase E2 component (dihydrolipoyllysine-residue acetyltransferase): acoC (Tph_c19620).
